A KEGG organism pathway
Organism: Cycloclasticus sp. P1 (Prokaryotes > Bacteria > other Gammaproteobacteria > Cycloclasticus)
Derived from the reference map by orthology, which does not show that the pathway is active here.

Reaction sequence 1
1. L-Aspartate => 4-Phospho-L-aspartate. ATP + L-Aspartate <=> ADP + 4-Phospho-L-aspartate (R00480, EC 2.7.2.4). Catalysed by aspartate kinase: Q91_0889, Q91_0862.
2. 4-Phospho-L-aspartate => L-Aspartate 4-semialdehyde. L-Aspartate 4-semialdehyde + Orthophosphate + NADP+ <=> 4-Phospho-L-aspartate + NADPH + H+ (R02291, EC 1.2.1.11). Catalysed by aspartate-semialdehyde dehydrogenase: Q91_1395.
3. L-Aspartate 4-semialdehyde <=> L-Homoserine. L-Homoserine + NAD+ <=> L-Aspartate 4-semialdehyde + NADH + H+ (R01773, EC 1.1.1.3). Catalysed by homoserine dehydrogenase: Q91_1043. Alternatively: L-Homoserine + NADP+ <=> L-Aspartate 4-semialdehyde + NADPH + H+ (R01775, EC 1.1.1.3). Catalysed by homoserine dehydrogenase: Q91_1043.
4. L-Homoserine => O-Phospho-L-homoserine. ATP + L-Homoserine <=> ADP + O-Phospho-L-homoserine (R01771, EC 2.7.1.39). Catalysed by homoserine kinase type II: Q91_0196.
5. O-Phospho-L-homoserine => L-Threonine. O-Phospho-L-homoserine + H2O <=> L-Threonine + Orthophosphate (R01466, EC 4.2.3.1). Catalysed by threonine synthase: Q91_1044.

Reaction sequence 2
1. L-Aspartate => 4-Phospho-L-aspartate. Reaction R00480 (Q91_0889, Q91_0862), as in step 1 of reaction sequence 1.
2. 4-Phospho-L-aspartate => L-Aspartate 4-semialdehyde. Reaction R02291 (Q91_1395), as in step 2 of reaction sequence 1.
3. L-Aspartate 4-semialdehyde => L-2,4-Diaminobutanoate. L-Glutamate + L-Aspartate 4-semialdehyde <=> 2-Oxoglutarate + L-2,4-Diaminobutanoate (R06977, EC 2.6.1.76). Catalysed by diaminobutyrate-2-oxoglutarate transaminase: ectB (Q91_0892).
4. L-2,4-Diaminobutanoate => N(gamma)-Acetyldiaminobutyrate. L-2,4-Diaminobutanoate + Acetyl-CoA <=> N(gamma)-Acetyldiaminobutyrate + CoA (R06978, EC 2.3.1.178). Catalysed by L-2,4-diaminobutyric acid acetyltransferase: Q91_0893.
5. N(gamma)-Acetyldiaminobutyrate => Ectoine. N(gamma)-Acetyldiaminobutyrate <=> H2O + Ectoine (R06979, EC 4.2.1.108). Catalysed by L-ectoine synthase: ectC (Q91_0891).

Reaction sequence 3
1. 3-Phospho-D-glycerate <=> 3-Phosphonooxypyruvate. 3-Phospho-D-glycerate + NAD+ <=> 3-Phosphonooxypyruvate + NADH + H+ (R01513, EC 1.1.1.95). Catalysed by D-3-phosphoglycerate dehydrogenase / 2-oxoglutarate reductase: Q91_0684.
2. 3-Phosphonooxypyruvate <=> O-Phospho-L-serine. O-Phospho-L-serine + 2-Oxoglutarate <=> 3-Phosphonooxypyruvate + L-Glutamate (R04173, EC 2.6.1.52). Catalysed by phosphoserine aminotransferase: Q91_0683.
3. O-Phospho-L-serine => L-Serine. O-Phospho-L-serine + H2O <=> L-Serine + Orthophosphate (R00582, EC 3.1.3.3). Catalysed by phosphoserine phosphatase: Q91_0951.

Reaction sequence 4
1. Glycine + Lipoylprotein <=> [Protein]-S8-aminomethyldihydrolipoyllysine + CO2 (R03425, EC 1.4.4.2). Catalysed by glycine cleavage system P protein (glycine dehydrogenase) subunit 1: Q91_1954; glycine cleavage system P protein (glycine dehydrogenase) subunit 2: Q91_1952.
2. [Protein]-S8-aminomethyldihydrolipoyllysine + Tetrahydrofolate <=> Dihydrolipoylprotein + 5,10-Methylenetetrahydrofolate + Ammonia (R04125, EC 2.1.2.10). Catalysed by glycine cleavage system T protein (aminomethyltransferase): Q91_1956.
3. Dihydrolipoylprotein => Lipoylprotein. Dihydrolipoylprotein + NAD+ <=> Lipoylprotein + NADH + H+ (R03815, EC 1.8.1.4). Catalysed by dihydrolipoyl dehydrogenase: lpdA2 (Q91_1421), Q91_1906.
4. From the substrate of step 2: Glycine + Tetrahydrofolate => Ammonia + 5,10-Methylenetetrahydrofolate. Glycine + Tetrahydrofolate + NAD+ <=> 5,10-Methylenetetrahydrofolate + Ammonia + CO2 + NADH + H+ (R01221, EC 1.4.1.27). Catalysed by glycine cleavage system P protein (glycine dehydrogenase) subunit 1: Q91_1954; glycine cleavage system P protein (glycine dehydrogenase) subunit 2: Q91_1952; dihydrolipoyl dehydrogenase: lpdA2, Q91_1906; glycine cleavage system T protein (aminomethyltransferase): Q91_1956; glycine cleavage system H protein: Q91_1955.

Further reactions
* Glycine <=> L-Serine. 5,10-Methylenetetrahydrofolate + Glycine + H2O <=> Tetrahydrofolate + L-Serine (R00945, EC 2.1.2.1). Catalysed by glycine hydroxymethyltransferase: glyA (Q91_1589).
* Ectoine => 5-Hydroxyectoine. Ectoine + 2-Oxoglutarate + Oxygen <=> 5-Hydroxyectoine + Succinate + CO2 (R08050, EC 1.14.11.55). Catalysed by ectoine hydroxylase: Q91_0890.
* Glycine <=> Glyoxylate. Glycine + 2-Oxoglutarate <=> Glyoxylate + L-Glutamate (R00372, EC 2.6.1.44). Catalysed by alanine-glyoxylate transaminase / serine-glyoxylate transaminase / serine-pyruvate transaminase: Q91_1512.
* L-Serine <=> Hydroxypyruvate. L-Serine + Pyruvate <=> Hydroxypyruvate + L-Alanine (R00585, EC 2.6.1.51). Catalysed by alanine-glyoxylate transaminase / serine-glyoxylate transaminase / serine-pyruvate transaminase: Q91_1512.
* L-Serine <=> Glycine. L-Serine + Glyoxylate <=> Hydroxypyruvate + Glycine (R00588, EC 2.6.1.45). Catalysed by alanine-glyoxylate transaminase / serine-glyoxylate transaminase / serine-pyruvate transaminase: Q91_1512.
* L-Serine => Phosphatidylserine. CDP-diacylglycerol + L-Serine <=> CMP + Phosphatidylserine (R01800, EC 2.7.8.8). Catalysed by CDP-diacylglycerol---serine O-phosphatidyltransferase: pssA (Q91_0210).
* L-Serine => L-Tryptophan. L-Serine + Indoleglycerol phosphate <=> L-Tryptophan + D-Glyceraldehyde 3-phosphate + H2O (R02722, EC 4.2.1.20). Catalysed by tryptophan synthase alpha chain: trpA (Q91_1083); tryptophan synthase beta chain: Q91_1082, Q91_2222.
* 2-Phospho-D-glycerate <=> 3-Phospho-D-glycerate (R01518, EC 5.4.2.12). Catalysed by 2,3-bisphosphoglycerate-independent phosphoglycerate mutase: pgm (Q91_0036).

Compounds on the reference map, across all species
CO2; Ammonia; Pyruvate; Glycine; Glyoxylate; L-Aspartate; L-Serine; L-Tryptophan; L-Cysteine; Tetrahydrofolate; 2-Oxobutanoate; Choline; 5,10-Methylenetetrahydrofolate; Hydroxypyruvate; L-Threonine; 3-Phospho-D-glycerate; Sarcosine; D-Glycerate; L-Homoserine; Creatine; 5-Aminolevulinate; L-Aspartate 4-semialdehyde; Methylglyoxal; Betaine aldehyde; Guanidinoacetate; 2-Phospho-D-glycerate; Betaine; D-Serine; 1,3-Diaminopropane; O-Phospho-L-serine; N,N-Dimethylglycine; O-Phospho-L-homoserine; [Protein]-S8-aminomethyldihydrolipoyllysine; Aminoacetone; Lipoylprotein; L-Cystathionine; Phosphatidylserine; Dihydrolipoylprotein; 4-Phospho-L-aspartate; (R)-1-Aminopropan-2-ol; 3-Phosphonooxypyruvate; L-2,4-Diaminobutanoate; L-2-Amino-3-oxobutanoic acid; L-Allothreonine; Ectoine; N(gamma)-Acetyldiaminobutyrate; 5-Hydroxyectoine; N(alpha)-Acetyl-L-2,4-diaminobutyrate

The pathway described above: Glycine, serine and threonine metabolism - Cycloclasticus sp. P1
KEGG pathway cyq00260
Class: Metabolism > Amino acid metabolism

Serine is derived from 3-phospho-D-glycerate, an intermediate of glycolysis, and glycine is derived from serine. Threonine is an essential amino acid, which animals cannot synthesize. In bacteria and plants, threonine is derived from aspartate.

Modules complete in this genome
* Serine biosynthesis, glycerate-3P => serine (M00020)
* Ectoine biosynthesis, aspartate => ectoine (M00033)
* Threonine biosynthesis, aspartate => homoserine => threonine (M00018)
* Glycine cleavage system (M00621)

Related pathways
* Glycolysis / Gluconeogenesis; Citrate cycle (TCA cycle); Purine metabolism; Alanine, aspartate and glutamate metabolism; Cysteine and methionine metabolism; Valine, leucine and isoleucine biosynthesis; Lysine biosynthesis; Arginine and proline metabolism; Cyanoamino acid metabolism; D-Amino acid metabolism; Glycerophospholipid metabolism; Pyruvate metabolism; Glyoxylate and dicarboxylate metabolism; Propanoate metabolism; Methane metabolism; Porphyrin metabolism; Sulfur metabolism
